# Protein homeostasis > ubiquitin-proteasome system > membrane-associated protein degradation > inner nuclear membrane-associated protein degradation (INMAD)

Organism: Daucus carota
Source: MapMan bin assignment (PLAZA 5.0)

Protein homeostasis > ubiquitin-proteasome system > membrane-associated protein degradation > inner nuclear membrane-associated protein degradation (INMAD) > substrate-to-CDC48 bridging factor (PUX3/4/5) (3):
DCAR_030890, DCAR_021145, DCAR_001671

Identifier: 19.2.4.5
Parent bin: Protein homeostasis > ubiquitin-proteasome system > membrane-associated protein degradation
Child terms with annotated genes: Protein homeostasis > ubiquitin-proteasome system > membrane-associated protein degradation > inner nuclear membrane-associated protein degradation (INMAD) > substrate-to-CDC48 bridging factor (PUX3/4/5) (3)
